UDP-alpha-D-glucuronate biosynthesis in Acanthocheilonema viteae

Class: Nucleotide-sugar biosynthesis. Proteins placed by automatic annotation (unreviewed entries).

Sub-pathway: UDP-alpha-D-glucuronate from UDP-alpha-D-glucose
Step 1 of 1: UDP-glucose 6-dehydrogenase (EC 1.1.1.22). Genes: NAV_LOCUS7490 (A0A498SNP8)
  UDP-alpha-D-glucose + 2 NAD(+) + H2O = UDP-alpha-D-glucuronate + 2 NADH + 3 H(+) [RHEA:23596]
